EMBL GEMs Bacillus oryziterrae ZYK: Exchange and demand reactions
Organism: Bacillus oryziterrae ZYK
144 reactions.

Boundary reactions, extracellular space, both ways: D-Glucose; H2O; H+; 2-Phosphoglycolate; L-Leucine; 3-Methylbutanoic acid; 4-Hydroxybenzaldehyde; 4-Hydroxybenzoate; L-Alanine; Chloride; L-alanine-D-glutamate-meso-2,6-diaminoheptanedioate-D-alanine; L-Arabinose; L Arabinitol; 4-Aminobutanoate; Acetaldehyde; Acetate; Choline; Phosphate; Riboflavin; Ammonium; L-Malate; D-Alanyl-D-alanine; L-Asparagine; D-Alanine; Glycine; L-Serine; L-Threonine; L-Arginine; Cys-Gly; Maltose; Maltotriose; N-Acetyl-D-glucosamine(anhydrous)N-Acetylmuramic acid; D Arabinose; Fe3+; L-Lysine; L-Aspartate; L-Phenylalanine; Potassium; L-Proline; Beta-Alanine; Methanol; Butyrate (n-C4:0); Benzaldehyde; Calcium; 1,5-Diaminopentane; Citrate; Magnesium; Mn2+; Co2+; Zinc; Succinate; Formate; Oxalate; CO2; Cytosine; Cu2+; O2; L-Glutamate; Cytidine; Decanoate (n-C10:0); Deoxycytidine; Dihydroxyacetone; D-Lactate; D-Serine; D-Galacturonate; Hexadecanoate (n-C16:0); Tetradecanoate (n-C14:0); Ethanolamine; Ethanol; H2; Fe2+; D-Fructose; Fumarate; Galactitol; D-Gluconate; D-Glucuronate; Glycine betaine; Glycolate; Glycerol; Guanine; Hydrogen sulfide; Protoheme; Hexanesulfonate; L-Histidine; 4-Hydroxyphenylacetate; Hypoxanthine; Hexanoate (n-C6:0); Taurine; Isobutyrate; Indole 3 acetaldehyde; L-Isoleucine; Myo-Inositol; L-alanine-L-glutamate; L-Lactate; Two linked disacharide pentapeptide murein units (uncrosslinked, middle of chain); Two disacharide linked murein units, pentapeptide crosslinked tetrapeptide (A2pm->D-ala) (middle of chain); Two disacharide linked murein units, pentapeptide corsslinked tripeptide (A2pm->A2pm) (middle of chain); Three linked disacharide pentapeptide murein units (uncrosslinked, middle of chain); Three disacharide linked murein units (pentapeptide crosslinked tetrapeptide (A2pm->D-ala) tetrapeptide corsslinked tetrapeptide (A2pm->D-ala)) (middle of chain); Two disacharide linked murein units, tetrapeptide corsslinked tetrapeptide (A2pm->D-ala) (middle of chain); Three disacharide linked murein units (tetrapeptide crosslinked tetrapeptide (A2pm->D-ala) & tetrapeptide corsslinked tetrapeptide (A2pm->D-ala)) (middle of chain); Two linked disacharide pentapeptide and tetrapeptide murein units (uncrosslinked, middle of chain); Two linked disacharide tetrapeptide murein units (uncrosslinked, middle of chain); Two linked disacharide tetrapeptide and tripeptide murein units (uncrosslinked, middle of chain); Two linked disacharide pentapeptide and tripeptide murein units (uncrosslinked, middle of chain); L-Methionine; L Methionine S oxide; Molybdate; Undecaprenyl-diphospho-N-acetylmuramoyl-(N-acetylglucosamine)-L-ala-D-glu-meso-2,6-diaminopimeloyl-D-ala-D-ala; Undecaprenyl diphosphate; Methanesulfonate; Nitrogen; Nitrite; Nitrate; Nitric oxide; Uridine; Octanoate (n-C8:0); Phenylacetic acid; (R)-Pantothenate; Propionate (n-C3:0); Putrescine; Pullulan (n=1200 repeat units, alpha-1,4 and alph-1,6 bounds); Pyridoxine; Pyruvate; Sulfate; L-Tryptophan; L-Tyrosine; L-Valine; Ribitol; Spermidine; Urea; D-Ribose; Sulfite; Sulfur; Thiamin; Thymidine; Trimethylamine; Trimethylamine N-oxide; Thiosulfate; Tetradecenoate (n-C14:1); Undecaprenyl phosphate; Uracil; Xanthine.
Boundary reactions, cytosol, leaves the system: Bis-molybdopterin guanine dinucleotide.